Organism: Rattus norvegicus (translated from human by orthology)

Regulation collected from pathway and interaction resources:
1. A0A0G2JSI8 regulates transcription of [this gene product] [HTRIdb; PMID 20610535]
2. Binding partners, no direction known: A6J9I8 [HINT, SPIKE; PMID 15175163, 33961781, 35271311, 17145710]; A6JV08 [HINT, SPIKE; PMID 14576168, 15175163, 17404243, 24882805, 33961781, 35271311, 17145710]; A6KIJ0 [HINT, SPIKE; PMID 32707033, 33961781, 17145710]; Med14 [HINT, IntAct, SPIKE; PMID 24882805, 33961781, 35271311, 17145710]; Med25 [HINT, IntAct; PMID 24882805, 25792360, 33961781, 35271311]; Med26 [HINT, SPIKE; PMID 15175163, 33961781, 17145710]; Med9 [HINT, HPRD, SPIKE; PMID 14638676, 15175163, 33961781, 35271311, 17145710]; Rxra [HPRD, SPIKE; PMID 9653119, 16189514]

Target: Med24
Identifier: Q4V8B3
Protein name: Mediator of RNA polymerase II transcription subunit 24